Organism: Triticum dicoccoides
Source: MapMan bin assignment (PLAZA 5.0)

Genes assigned to this bin (4):
TRIDC4AG055030 TRIDC4AG067330 TRIDC4BG053600 TRIDC5BG006280

MapMan bin: Polyamine metabolism > polyamine conjugation > polyamine N-acetyltransferase (NATA)
Identifier: 8.4.3
Parent bin: Polyamine metabolism > polyamine conjugation
